Organism: Physcomitrium patens
Source: MapMan bin assignment (PLAZA 5.0)

Class I interference-sensitive pathway (8):
LOC112282637, Pp3c2_9530, LOC112290643, LOC112273082, Pp3c13_14750, LOC112285725, Pp3c2_410, LOC112273984

Class II interference-insensitive pathway (9):
- LOC112280622 (uncharacterized LOC112280622)
- LOC112282248 (uncharacterized LOC112282248)
- LOC112282779 (uncharacterized LOC112282779)
- LOC112282994 (fanconi-associated nuclease 1 homolog)
- LOC112285076 (uncharacterized LOC112285076)
- LOC112289313 (flap endonuclease GEN-like 1)
- LOC112293322 (crossover junction endonuclease MUS81)
- Pp3c7_15450
- Pp3s405_10

RTR Holliday junction dissolution complex (5):
Pp3c26_4950, LOC112281843, LOC112274050, Pp3c26_4940, LOC112295664

FANCM-MHF DNA remodeling complex (3):
LOC112273298, LOC112292675, Pp3c2_1780

FIGL1-FLIP regulator complex (3):
LOC112281946 LOC112293554 Pp3c11_13620

MapMan bin: Cell cycle organisation > mitosis and meiosis > meiotic recombination > meiotic crossover
Identifier: 13.3.5.5
Parent bin: Cell cycle organisation > mitosis and meiosis > meiotic recombination
Child terms with annotated genes: Cell cycle organisation > mitosis and meiosis > meiotic recombination > meiotic crossover > class I interference-sensitive crossover pathway (8); Cell cycle organisation > mitosis and meiosis > meiotic recombination > meiotic crossover > class II interference-insensitive crossover pathway (9); Cell cycle organisation > mitosis and meiosis > meiotic recombination > meiotic crossover > RTR Holliday junction dissolution complex (5); Cell cycle organisation > mitosis and meiosis > meiotic recombination > meiotic crossover > FANCM-MHF DNA remodeling complex (3); Cell cycle organisation > mitosis and meiosis > meiotic recombination > meiotic crossover > FIGL1-FLIP meiotic crossover regulator complex (3)
